# Glycerophospholipid metabolism - Paenibacillus konkukensis
KEGG pathway pkp00564
Organism: Paenibacillus konkukensis (Prokaryotes > Bacteria > Bacilli > Paenibacillus)
Projected from a reference pathway through KEGG orthologs, so not all of it need apply to this organism.
Class: Metabolism > Lipid metabolism

Phosphatidylethanolamine (PE) biosynthesis, PA => PS => PE (module M00093, complete in this genome)
Step 1: Phosphatidate => CDP-diacylglycerol. CTP + Phosphatidate <=> Diphosphate + CDP-diacylglycerol (R01799, EC 2.7.7.41). Catalysed by phosphatidate cytidylyltransferase: cdsA (SK3146_06668).
Step 2: CDP-diacylglycerol => Phosphatidylserine. CDP-diacylglycerol + L-Serine <=> CMP + Phosphatidylserine (R01800, EC 2.7.8.8). Catalysed by CDP-diacylglycerol---serine O-phosphatidyltransferase: pcs (SK3146_04220).
Step 3: Phosphatidylserine => Phosphatidylethanolamine. Phosphatidylserine <=> Phosphatidylethanolamine + CO2 (R02055, EC 4.1.1.65). Catalysed by phosphatidylserine decarboxylase: psd (SK3146_05865).

Further reactions
1,2-Diacyl-sn-glycerol => Phosphatidate. ATP + 1,2-Diacyl-sn-glycerol <=> ADP + Phosphatidate (R02240, EC 2.7.1.107). Catalysed by diacylglycerol kinase (ATP): dgkA (SK3146_06295); diacylglycerol kinase (ATP): dagK (SK3146_04615).
sn-Glycero-3-phosphocholine => sn-Glycerol 3-phosphate + Choline. sn-Glycero-3-phosphocholine + H2O <=> Choline + sn-Glycerol 3-phosphate (R01030, EC 3.1.4.46). Catalysed by glycerophosphoryl diester phosphodiesterase: ugpQ_1 (SK3146_01285), ugpQ_2 (SK3146_01495), SK3146_02548, ugpQ_3 (SK3146_02873), glpQ1 (SK3146_03370), ugpQ_4 (SK3146_03477), SK3146_03960, ugpQ_5 (SK3146_05030), ugpQ_6 (SK3146_05674).
sn-Glycerol 3-phosphate <=> Glycerone phosphate. sn-Glycerol 3-phosphate + NAD+ <=> Glycerone phosphate + NADH + H+ (R00842, EC 1.1.1.94). Catalysed by glycerol-3-phosphate dehydrogenase (NAD(P)+): gpsA (SK3146_01096).
1-Acyl-sn-glycerol 3-phosphate => Phosphatidate. Phosphatidate + CoA <=> 1-Acyl-sn-glycerol 3-phosphate + Acyl-CoA (R02241, EC 2.3.1.51). Catalysed by 1-acyl-sn-glycerol-3-phosphate acyltransferase: plsC (SK3146_01104).
Glycerone phosphate => sn-Glycerol 1-phosphate. sn-Glycerol 1-phosphate + NAD+ <=> Glycerone phosphate + NADH + H+ (R05679, EC 1.1.1.261). Catalysed by glycerol-1-phosphate dehydrogenase [NAD(P)+]: egsA (SK3146_05347).
sn-Glycerol 1-phosphate => Heptaprenylglyceryl phosphate. sn-Glycerol 1-phosphate + all-trans-Heptaprenyl diphosphate <=> Heptaprenylglyceryl phosphate + Diphosphate (R12699, EC 2.5.1.-). Catalysed by heptaprenylglyceryl phosphate synthase: pcrB (SK3146_03560).
Heptaprenylglycerol => Diacetylheptaprenylglycerol. Heptaprenylglycerol + 2 Acetyl-CoA <=> Diacetylheptaprenylglycerol + 2 CoA (R12701, EC 2.3.1.-). Catalysed by heptaprenylglycerol acetyltransferase: SK3146_03533.
Glycerone phosphate => sn-Glycerol 1-phosphate. sn-Glycerol 1-phosphate + NADP+ <=> Glycerone phosphate + NADPH + H+ (R05680, EC 1.1.1.261). Catalysed by glycerol-1-phosphate dehydrogenase [NAD(P)+]: egsA.
sn-Glycerol 3-phosphate <=> Glycerone phosphate. sn-Glycerol 3-phosphate + NADP+ <=> Glycerone phosphate + NADPH + H+ (R00844, EC 1.1.1.94). Catalysed by glycerol-3-phosphate dehydrogenase (NAD(P)+): gpsA.
sn-Glycerol 3-phosphate <=> Glycerone phosphate. sn-Glycerol 3-phosphate + FAD <=> Glycerone phosphate + FADH2 (R00848, EC 1.1.5.3). Catalysed by glycerol-3-phosphate dehydrogenase: glpD_1 (SK3146_01291), glpD_2 (SK3146_05805).
sn-Glycerol 3-phosphate => 1-Acyl-sn-glycerol 3-phosphate. Acyl phosphate + sn-Glycerol 3-phosphate <=> 1-Acyl-sn-glycerol 3-phosphate + Orthophosphate (R12241, EC 2.3.1.275). Catalysed by acyl phosphate:glycerol-3-phosphate acyltransferase: plsY (SK3146_01097).
Ethanolamine <=> Acetaldehyde. Ethanolamine <=> Acetaldehyde + Ammonia (R00749, EC 4.3.1.7). Catalysed by ethanolamine ammonia-lyase large subunit: eutB (SK3146_01363); ethanolamine ammonia-lyase small subunit: eutC (SK3146_01362); ethanolamine utilization protein EutA: SK3146_01364.
sn-Glycero-3-phosphoethanolamine => Ethanolamine + sn-Glycerol 3-phosphate. sn-Glycero-3-phosphoethanolamine + H2O <=> Ethanolamine + sn-Glycerol 3-phosphate (R01470, EC 3.1.4.46). Catalysed by glycerophosphoryl diester phosphodiesterase: ugpQ_1, ugpQ_2, SK3146_02548, ugpQ_3, glpQ1, ugpQ_4, SK3146_03960, ugpQ_5, ugpQ_6.
2-Acyl-sn-glycero-3-phosphoethanolamine => Phosphatidylethanolamine. Acyl-[acyl-carrier protein] + 2-Acyl-sn-glycero-3-phosphoethanolamine <=> Acyl-carrier protein + Phosphatidylethanolamine (R04864, EC 2.3.1.40). Catalysed by acyl-[acyl-carrier-protein]-phospholipid O-acyltransferase / long-chain-fatty-acid--[acyl-carrier-protein] ligase: aas (SK3146_05177).
CDP-diacylglycerol => Phosphatidylglycerophosphate. CDP-diacylglycerol + sn-Glycerol 3-phosphate <=> CMP + Phosphatidylglycerophosphate (R01801, EC 2.7.8.5). Catalysed by CDP-diacylglycerol---glycerol-3-phosphate 3-phosphatidyltransferase: pgsA_2 (SK3146_06707).
CDP-diacylglycerol + Phosphatidylglycerol => Cardiolipin. Phosphatidylglycerol + CDP-diacylglycerol <=> Cardiolipin + CMP (R02030, EC 2.7.8.41). Catalysed by cardiolipin synthase (CMP-forming): pgsA_1 (SK3146_03665).
Phosphatidylglycerol => Cardiolipin. 2 Phosphatidylglycerol <=> Cardiolipin + Glycerol (R07390, EC 2.7.8.-). Catalysed by cardiolipin synthase A/B: clsA_1 (SK3146_01815), clsA_2 (SK3146_04052), clsA_3 (SK3146_04499).

Modules complete in this genome
Phosphatidylethanolamine (PE) biosynthesis, PA => PS => PE (M00093)
